A KEGG organism pathway
Organism: Luteibacter aegosomatissinici (Prokaryotes > Bacteria > other Gammaproteobacteria > Luteibacter)
Derived from the reference map by orthology, which does not show that the pathway is active here.
Only part of this genome's gene assignments is listed here.

Interactions and regulation (reference wiring, genes placed by orthology)
- Key: -> activation, -| inhibition, => induced expression, =| repressed expression, --- binding, -+- dissociation, ..> indirect effect, -/- lost interaction, ... state change.
- L2Y97_06615 [cheA] -> L2Y97_06640 [cheB]/L2Y97_17380 [cheB] (phosphorylation)
- L2Y97_06640 [cheB]/L2Y97_17380 [cheB] -> L2Y97_20545 [mcp] (demethylation, inhibition)
- L2Y97_20545 [mcp] -> L2Y97_06615 [cheA]
- cheD -> L2Y97_20545 [mcp]
- L2Y97_11620 [cheR] -> L2Y97_20545 [mcp] (methylation, inhibition)
- the complex of fliN + fliM + fliG ..> the complex of L2Y97_16700 [motA] + motD/motB
- D-Ribose -> rbsB

Genes
- L2Y97_11620: protein-glutamate O-methyltransferase CheR [K00575; EC 2.1.1.80]
- fliG (L2Y97_16800): flagellar motor switch protein FliG [K02410]
- fliM (L2Y97_16770): flagellar motor switch protein FliM [K02416]
- fliN (L2Y97_16765): flagellar motor switch protein FliN [K02417]
- L2Y97_16700: flagellar motor protein [K02556]
- motD (L2Y97_16695): chemotaxis protein MotB [K02557]
- motB (L2Y97_17545): chemotaxis protein MotB [K02557]
- L2Y97_20545: methyl-accepting chemotaxis protein [K03406]
- L2Y97_06615: chemotaxis protein CheA [K03407; EC 2.7.13.3]
- cheD (L2Y97_06635): chemotaxis protein CheD [K03411; EC 3.5.1.44]
- L2Y97_06640: chemotaxis response regulator protein-glutamate methylesterase [K03412; EC 3.1.1.61, 3.5.1.44]
- L2Y97_17380: chemotaxis protein CheB [K03412; EC 3.1.1.61, 3.5.1.44]
- rbsB (L2Y97_22240): ribose transport system substrate-binding protein [K10439]

The pathway described above: Bacterial chemotaxis - Luteibacter aegosomatissinici
KEGG pathway laeo02030
Class: Cellular Processes > Cell motility

Chemotaxis is the process by which cells sense chemical gradients in their environment and then move towards more favorable conditions. In chemotaxis, events at the receptors control autophosphorylation of the CheA histidine kinase, and the phosphohistidine is the substrate for the response regulator CheY, which catalyzes the transfer of the phosphoryl group to a conserved aspartate. The resulting CheY-P can interact with the switch mechanism in the motor. This interaction causes a change in behavior, such as in direction or speed of rotation of flagella.
